Glycosphingolipid biosynthesis - ganglio series - Mus musculus (house mouse)
KEGG pathway mmu00604
Organism: Mus musculus (house mouse) (Eukaryotes > Animals > Mammals > Rodents)
Class: Metabolism > Glycan biosynthesis and metabolism

[Glycosphingolipid biosynthesis, ganglio series, LacCer => GT3 (module M00069, complete in this genome)]
Step 1: Lactosylceramide => GM3. CMP-N-acetylneuraminate + Lactosylceramide <=> CMP + GM3 (R05937, EC 2.4.3.9). Catalysed by lactosylceramide alpha-2,3-sialyltransferase (sialyltransferase 9): St3gal5 (20454).
Step 2: GM3 => GD3. CMP-N-acetylneuraminate + GM3 <=> CMP + GD3 (R05940, EC 2.4.3.8). Catalysed by alpha-N-acetylneuraminate alpha-2,8-sialyltransferase (sialyltransferase 8A): St8sia1 (20449).
Step 3: GD3 => GT3. CMP-N-acetylneuraminate + GD3 <=> CMP + GT3 (R05947, EC 2.4.3.8). Catalysed by alpha-N-acetyl-neuraminate alpha-2,8-sialyltransferase (sialyltransferase 8E): St8sia5 (225742); alpha-N-acetylneuraminate alpha-2,8-sialyltransferase (sialyltransferase 8A): St8sia1.

[Further reactions]
Lactosylceramide => GA2. UDP-N-acetyl-D-galactosamine + Lactosylceramide <=> UDP + GA2 (R05938, EC 2.4.1.92). Catalysed by (N-Acetylneuraminyl)-galactosylglucosylceramide N-acetylgalactosaminyltransferase: B4galnt1 (14421).
GA2 => Asialo-GM1. UDP-D-galactose + GA2 <=> UDP + Asialo-GM1 (R05956, EC 2.4.1.62). Catalysed by ganglioside galactosyltransferase: B3galt4 (54218).
Asialo-GM1 => GM1b. CMP-N-acetylneuraminate + Asialo-GM1 <=> CMP + GM1b (R05957, EC 2.4.3.2). Catalysed by beta-galactoside alpha-2,3-sialyltransferase (sialyltransferase 4A): St3gal1 (20442); beta-galactoside alpha-2,3-sialyltransferase (sialyltransferase 4B): St3gal2 (20444).
GM1b => GD1c. CMP-N-acetylneuraminate + GM1b <=> CMP + GD1c (R05958). Catalysed by alpha-N-acetyl-neuraminate alpha-2,8-sialyltransferase (sialyltransferase 8E): St8sia5.
GM1b => GD1a. CMP-N-acetylneuraminate + GM1b <=> CMP + GD1a (R05959, EC 2.4.3.7). Catalysed by N-acetylgalactosaminide alpha-2,6-sialyltransferase (sialyltransferase 7C): St6galnac3 (20447); N-acetylgalactosaminide alpha-2,6-sialyltransferase (sialyltransferase 7D): St6galnac4 (20448); N-acetylgalactosaminide alpha-2,6-sialyltransferase (sialyltransferase 7E): St6galnac5 (26938); N-acetylgalactosaminide alpha-2,6-sialyltransferase (sialyltransferase 7F): St6galnac6 (50935).
GM3 => GM2. UDP-N-acetyl-D-galactosamine + GM3 <=> UDP + GM2 (R05939, EC 2.4.1.92). Catalysed by (N-Acetylneuraminyl)-galactosylglucosylceramide N-acetylgalactosaminyltransferase: B4galnt1.
GM2 => GM1. UDP-D-galactose + GM2 <=> UDP + GM1 (R05941, EC 2.4.1.62). Catalysed by ganglioside galactosyltransferase: B3galt4.
GM1 => GD1a. CMP-N-acetylneuraminate + GM1 <=> CMP + GD1a (R05942, EC 2.4.3.2). Catalysed by beta-galactoside alpha-2,3-sialyltransferase (sialyltransferase 4A): St3gal1; beta-galactoside alpha-2,3-sialyltransferase (sialyltransferase 4B): St3gal2.
GD1a => GT1a. CMP-N-acetylneuraminate + GD1a <=> CMP + GT1a (R05943, EC 2.4.3.-). Catalysed by alpha-N-acetyl-neuraminate alpha-2,8-sialyltransferase (sialyltransferase 8E): St8sia5.
GD1a => GT1aalpha. CMP-N-acetylneuraminate + GD1a <=> CMP + GT1aalpha (R05945). Catalysed by N-acetylgalactosaminide alpha-2,6-sialyltransferase (sialyltransferase 7F): St6galnac6.
GM1 => GM2. GM1 + H2O <=> GM2 + D-Galactose (R06010, EC 3.2.1.23). Catalysed by beta-galactosidase: Glb1 (12091).
GM2 => GM3. GM2 + H2O <=> GM3 + N-Acetyl-D-galactosamine (R06004, EC 3.2.1.52). Catalysed by hexosaminidase: Hexa (15211), Hexb (15212).
GD3 => GD2. UDP-N-acetyl-D-galactosamine + GD3 <=> UDP + GD2 (R05946, EC 2.4.1.92). Catalysed by (N-Acetylneuraminyl)-galactosylglucosylceramide N-acetylgalactosaminyltransferase: B4galnt1.
GD2 => GD1b. UDP-D-galactose + GD2 <=> UDP + GD1b (R05948, EC 2.4.1.62). Catalysed by ganglioside galactosyltransferase: B3galt4.
GD1b => GT1b. CMP-N-acetylneuraminate + GD1b <=> CMP + GT1b (R05949, EC 2.4.3.2). Catalysed by beta-galactoside alpha-2,3-sialyltransferase (sialyltransferase 4A): St3gal1; beta-galactoside alpha-2,3-sialyltransferase (sialyltransferase 4B): St3gal2.
GT1b => GQ1b. CMP-N-acetylneuraminate + GT1b <=> CMP + GQ1b (R05950, EC 2.4.99.-). Catalysed by alpha-N-acetyl-neuraminate alpha-2,8-sialyltransferase (sialyltransferase 8E): St8sia5.
GT1b => GQ1balpha. CMP-N-acetylneuraminate + GT1b <=> CMP + GQ1balpha (R05951). Catalysed by N-acetylgalactosaminide alpha-2,6-sialyltransferase (sialyltransferase 7F): St6galnac6.
GT3 => GT2. UDP-N-acetyl-D-galactosamine + GT3 <=> UDP + GT2 (R05952, EC 2.4.1.92). Catalysed by (N-Acetylneuraminyl)-galactosylglucosylceramide N-acetylgalactosaminyltransferase: B4galnt1.
GT2 => GT1c. UDP-D-galactose + GT2 <=> UDP + GT1c (R05953, EC 2.4.1.62). Catalysed by ganglioside galactosyltransferase: B3galt4.

[Other genes on the map]
Slc33a1 (11416): acetyl-coenzyme A transporter 1 isoform 1 [K03372; EC 2.3.1.-]

[Compounds on the reference map, across all species]
Lactosylceramide; GM3; GM2; GM1; GD1a; GT1a; GD3; GD2; GD1b; GT1b; GQ1b; GT3; GT2; GT1c; GQ1c; GP1c; GA2; Asialo-GM1; GM1b; GD1c; GD1a; GT1aalpha; GQ1balpha; GM2alpha; GM1alpha; GD1beta; Fucosyl-GM1; N-Acetylgalactosaminyl GM1b; N-Acetylgalactosaminyl GD1a; 9-O-Acetylated GD3; 9-O-Acetylated GT3

[Modules complete in this genome]
Glycosphingolipid biosynthesis, ganglio series, LacCer => GT3 (M00069)

[Related pathways]
Sphingolipid metabolism
